Pyrimidine metabolism in Gardnerella swidsinskii
Subsystem of 2792979.9 (emmamglass/bacterialvaginosis_interactions), a genome-scale metabolic model of Gardnerella swidsinskii. It holds 34 reactions and 36 genes.
The model file names no subsystems; reactions are grouped by the subsystem or pathway that their identifiers have in BiGG, VMH, KEGG or MetaCyc, so a group may be only a fragment of its pathway.
The model names genes by KEGG entries, such as bla:BLA_0674. These are probably homologs, not this organism's own genes.

1. OPRT, EC 2.4.2.10
   Orotidylic acid + PPi + H+ <=> PRPP + Orotate  (cytosol)
   Genes: bla:BLA_0674 or gva:HMPREF0424_0921

2. UMP diphosphorylase, EC 2.4.2.9
   Uracil + PRPP => UMP + PPi + H+  (cytosol)
   Genes: gva:HMPREF0424_0079

3. Ump Kinase, EC 2.7.4.14, 2.7.4.22, 2.7.4.4
   ATP + H+ + UMP <=> ADP + UDP  (cytosol)
   Genes: ske:Sked_19860 or gva:HMPREF0424_0807

4. Rxnqt-4150, EC 3.1.3.5
   H2O + UMP => Phosphate + Uridine  (cytosol)
   Genes: bana:BARAN1_0251

5. Uridine:Phosphate Alpha-D-Ribosyltransferase, EC 2.4.2.2, 2.4.2.3
   Uridine + Phosphate <=> Uracil + Ribose 1-phosphate  (cytosol)
   Genes: atm:ANT_25940

6. deoxyuridine:orthophosphate 2-deoxy-D-ribosyltransferase, EC 2.4.2.1, 2.4.2.23, 2.4.2.3
   Deoxyuridine + Phosphate <=> deoxyribose-1-phosphate + Uracil  (cytosol)
   Genes: atm:ANT_25940

7. dTTP:uridine 5'-phosphotransferase, EC 2.7.1.48
   TTP + Uridine <=> H+ + UMP + dTDP  (cytosol)

8. Thymidylate Kinase, EC 2.7.4.12, 2.7.4.13, 2.7.4.9
   dTMP + ATP + H+ <=> dTDP + ADP  (cytosol)
   Genes: gva:HMPREF0424_1272

9. (S)-dihydroorotate:quinone oxidoreductase, EC 1.3.5.2
   Chinone + S-Dihydroorotate <=> Quinol + Orotate  (cytosol)
   Genes: gva:HMPREF0424_0305

10. (S)-Dihydroorotate:Nad+ Oxidoreductase, EC 1.3.1.14, 1.3.3.2
   NAD + S-Dihydroorotate <=> NADH + H+ + Orotate  (cytosol)
   Genes: gva:HMPREF0424_0923 or cpr:CPR_1197

11. ODCase, EC 4.1.1.23
   H+ + Orotidylic acid => CO2 + UMP  (cytosol)
   Genes: gva:HMPREF0424_0925 or gva:HMPREF0424_0916

12. ATP:pseudouridine 5'-phosphotransferase, EC 2.7.1.83
   Pseudouridine + ATP <=> Pseudouridine 5'-phosphate + ADP + H+  (cytosol)
   Genes: gva:HMPREF0424_0317

13. Cytidylate Kinase, EC 2.7.4.14, 2.7.4.25
   ATP + CMP + H+ <=> CDP + ADP  (cytosol)
   Genes: ske:Sked_19860

14. 2'-Deoxycytidine diphosphate:oxidized-thioredoxin 2'-oxidoreductase, EC 1.17.4.1
   CDP + trdrd <=> H2O + dCDP + trdox  (cytosol)
   Genes: gva:HMPREF0424_0177 or kcr:Kcr_0134 or jpo:G7058_09485 or gva:HMPREF0424_0176

15. Cytidylate Kinase, EC 2.7.4.14, 2.7.4.25
   dCMP + ATP + H+ <=> dCDP + ADP  (cytosol)
   Genes: ske:Sked_19860

16. Thioredoxin Reductase (Nadph), EC 1.6.4.5, 1.8.1.9
   trdox + NADPH + H+ <=> trdrd + NADP  (cytosol)
   Genes: ffa:FFWV33_10370 or myv:G155_14230 or gva:HMPREF0424_0054 or sfu:Sfum_3874

17. 2'-Deoxyuridine 5'-diphosphate:oxidized-thioredoxin, EC 1.17.4.1
   UDP + trdrd <=> H2O + dUDP + trdox  (cytosol)
   Genes: gva:HMPREF0424_0177 or kcr:Kcr_0134 or jpo:G7058_09485 or gva:HMPREF0424_0176

18. ATP:dUMP phosphotransferase, EC 2.7.4.4, 2.7.4.9
   dUMP + ATP + H+ <=> dUDP + ADP  (cytosol)
   Genes: gva:HMPREF0424_1272

19. Atp:Dudp Phosphotransferase, EC 2.7.4.6
   ATP + dUDP <=> ADP + dUTP  (cytosol)

20. Dctp Deaminase, EC 3.5.4.13
   dCTP + H2O + H+ <=> dUTP + NH3  (cytosol)
   Genes: gva:HMPREF0424_1348

21. Dutp Pyrophosphatase, EC 3.6.1.19, 3.6.1.23
   H2O + dUTP => PPi + 2 H+ + dUMP  (cytosol)
   Genes: gva:HMPREF0424_0703 or gva:HMPREF0424_0340 or cst:CLOST_0588

22. 5,10-Methylenetetrahydrofolate:dUMP C-methyltransferase, EC 2.1.1.45
   5-10-Methylenetetrahydrofolate + dUMP => Dihydrofolate + dTMP  (cytosol)
   Genes: gva:HMPREF0424_0404

23. 5'-nucleotidase (dTMP), EC 3.1.3.35, 3.1.3.5
   H2O + dTMP => Thymidine + Phosphate  (cytosol)
   Genes: bana:BARAN1_0251

24. 5'-Nucleotidase (Dump), EC 3.1.3.5
   H2O + dUMP => Phosphate + Deoxyuridine  (cytosol)
   Genes: bana:BARAN1_0251

25. CARBPSYN-RXN, EC 6.3.5.5
   H2CO3 + H2O + 2 ATP + L-Glutamine => Carbamoylphosphate + 2 ADP + Phosphate + L-Glutamate + 2 H+  (cytosol)
   Genes: haxi:HAALTHF_04080n or gva:HMPREF0424_0918 or gva:HMPREF0424_0917

26. ASPCARBTRANS-RXN, EC 2.1.3.2
   L-Aspartate + Carbamoylphosphate => Phosphate + H+ + N-Carbamoyl-L-aspartate  (cytosol)
   Genes: gva:HMPREF0424_0927

27. Dihydroorotase, EC 3.5.2.3
   N-Carbamoyl-L-aspartate + H+ <=> S-Dihydroorotate + H2O  (cytosol)
   Genes: gva:HMPREF0424_0926

28. Cytidine-5'-Monophosphate Phosphoribohydrolase, EC 3.2.2.10
   H2O + CMP <=> Cytosine + alpha-D-Ribose 5-phosphate  (cytosol)
   Genes: xpo:XPG1_2741

29. P1,P4-Bis(5'-Uridyl)-Tetraphosphate Uridylohydrolase, EC 3.6.1.17
   UppppU + H2O => UTP + H+ + UMP  (cytosol)
   Genes: tth:TT_C1859 or pas:Pars_2202

30. CTP aminohydrolase, EC 3.5.4.13
   H2O + CTP + H+ <=> NH3 + UTP  (cytosol)
   Genes: gva:HMPREF0424_1348

31. CTP synthase, EC 6.3.4.2
   H2O + ATP + L-Glutamine + UTP => ADP + Phosphate + L-Glutamate + CTP + 2 H+  (cytosol)
   Genes: gva:HMPREF0424_0382

32. Utp:Ammonia Ligase (Adp-Forming), EC 6.3.4.2
   ATP + NH3 + UTP => ADP + Phosphate + CTP + 2 H+  (cytosol)
   Genes: gva:HMPREF0424_0382

33. 5'-Nucleotidase (Dcmp), EC 3.1.3.-, 3.1.3.5
   H2O + dCMP => Deoxycytidine + Phosphate  (cytosol)
   Genes: bana:BARAN1_0251

34. Cytidine-5'-Monophosphate Phosphohydrolase, EC 3.1.3.5, 3.1.3.91
   H2O + CMP => Cytidine + Phosphate  (cytosol)
   Genes: bana:BARAN1_0251